Herpes simplex virus 1 infection - Bos indicus (zebu cattle)
KEGG pathway biu05168
Organism: Bos indicus (zebu cattle) (Eukaryotes > Animals > Mammals > Artiodactyla)
Genes are placed on KEGG's reference pathway by orthology. The organism may not use every step.
Class: Human Diseases > Infectious disease: viral

Herpes simplex virus 1(HSV-1) is a common human pathogen, which initially infects orofacial mucosal surfaces. The virus replicates in epithelial cells at these sites, causing clinically overt disease characterized by vesicular lesions. HSV-1 then penetrates to the nervous system and establishes latency in sensory neurons. Throughout the lifetime of the host, HSV-1 may reactivate from its latent state and reinitiate a lytic infection cycle. HSV-1 has developed various mechanisms to escape its host innate immune responses and increased its capacity to replicate and to persist. ICP34.5, ICP0, ICP27, Us11 and Vhs (UL41) are the proteins involved in viral interference.

## Interactions and regulation (reference wiring, genes placed by orthology)
- Key: -> activation, -| inhibition, => induced expression, =| repressed expression, --- binding, -+- dissociation, ..> indirect effect, -/- lost interaction, ... state change.
- TRAF2/TRAF5 ..> CHUK/IKBKB (phosphorylation)
- CHUK/IKBKB phosphorylates NFKBIA
- PILRA/109578870 [PILR] --- PTPN11/109570168 [PTPN11]
- the complex of ITGA5 + ITGB3 -> SRC
- SRC -> SYK
- SYK -> CARD9
- CARD9 -> IRF3
- IRF3 => 109562852 [IFNB] group (109562852 [IFNB], 109562853 [IFNB], 109562855 [IFNB], 109562667 [IFNB], 109562671 [IFNB], 109562674 [IFNB], 109562675 [IFNB])
- TLR2 -> MYD88
- MYD88 -> the complex of IRAK4 + IRAK1 + TRAF6
- the complex of IRAK4 + IRAK1 + TRAF6 -> CHUK; the complex of TAB1/TAB2 + MAP3K7
- the complex of TAB1/TAB2 + MAP3K7 -> CHUK/IKBKB
- NFKB1/RELA => BIRC3/BIRC2/109555878 [BIRC2_3]; NFKB1; RELA; 109574464 [CCL2]
- C3 --- C5; CFP
- TLR9 -> MYD88
- TLR3 -> TICAM1
- TICAM1 -> the complex of IRAK4 + IRAK1 + TRAF6
- NFKB1/RELA => IL1B; CCL5; IL6; TNF; IL12A/IL12B
- RIGI -> MAVS
- MAVS -> the complex of IRAK4 + IRAK1 + TRAF6; TRAF3
- TRAF3 -> the complex of IKBKE + TBK1
- the complex of IKBKE + TBK1 -> IRF3 (phosphorylation)
- IRF3 => 109562847 [IFNA] group (109562847 [IFNA], 109562638 [IFNA], 109562641 [IFNA], 109562644 [IFNA], 109562652 [IFNA], 109562656 [IFNA], 109562659 [IFNA], 109562660 [IFNA], 109562665 [IFNA], 109562668 [IFNA], 109562670 [IFNA], 109562673 [IFNA])
- IFIH1 -> MAVS
- CGAS -> Cyclic GMP-AMP
- Cyclic GMP-AMP -> STING1
- STING1 --- TBK1
- TBK1 -> IRF3
- EIF2AK1 group (EIF2AK1, EIF2AK2, EIF2AK3, EIF2AK4) phosphorylates EIF2S1
- OAS2/109570926 [OAS]/109571284 [OAS] -> 2-5A
- 2-5A -> RNASEL
- PPP1CA/PPP1CC/PPP1CB -| EIF2S1 (dephosphorylation)
- 109562638 [IFNA] group (109562847 [IFNA], 109562638 [IFNA], 109562641 [IFNA], 109562644 [IFNA], 109562652 [IFNA], 109562656 [IFNA], 109562659 [IFNA], 109562660 [IFNA], 109562665 [IFNA], 109562668 [IFNA], 109562670 [IFNA], 109562673 [IFNA], 109562852 [IFNB], 109562853 [IFNB], 109562855 [IFNB], 109562667 [IFNB], 109562671 [IFNB], 109562674 [IFNB], 109562675 [IFNB]) -> IFNAR1/IFNAR2
- IFNAR1/IFNAR2 --- JAK1/TYK2
- JAK1/TYK2 -> STAT1/STAT2 (phosphorylation)
- STAT1/STAT2 => 109561435 [BST2]/109561436 [BST2]; EIF2AK1 group; OAS2/109570926 [OAS]/109571284 [OAS]
- IFNG -> IFNGR1/IFNGR2
- IFNGR1/IFNGR2 --- JAK1/JAK2
- JAK1/JAK2 -> STAT1 (phosphorylation)
- STAT1 => 109561435 [BST2]/109561436 [BST2]; EIF2AK1 group; OAS2/109570926 [OAS]/109571284 [OAS]
- SOCS3 -| JAK1/TYK2
- IRF9 --- STAT1/STAT2
- the complex of TAP1/109577140 [ABCB3]/109577300 [ABCB3] + TAPBP --- the complex of PDIA3 + CALR
- the complex of PDIA3 + CALR --- 109577067 [MHC1] group (109577067 [MHC1], 109577074 [MHC1], 109577076 [MHC1], 109577078 [MHC1], 109577080 [MHC1], 109577083 [MHC1], 109577088 [MHC1], 109577113 [MHC1], 109576723 [MHC1], 109561936 [MHC1])
- 109577067 [MHC1] group --- B2M/109565431 [B2M]
- CD74 --- 109576545 [MHC2] group (109576545 [MHC2], 109576596 [MHC2], 109577038 [MHC2], 109577039 [MHC2], 109577041 [MHC2], 109577042 [MHC2], 109576666 [MHC2], 109577307 [MHC2], 109577316 [MHC2], 109576780 [MHC2])
- SRPK1 -> SRSF1 group (SRSF1, SRSF2, SRSF3, SRSF4, SRSF5, SRSF6, SRSF7, SRSF9) (phosphorylation)
- SRSF1 group -/- NXF1 group (NXF1, 109555062 [NXF], 109554829 [NXF], 109554900 [NXF])
- PIK3CB group (PIK3CB, PIK3CD, PIK3CA, PIK3R1, PIK3R2, PIK3R3) -> Phosphatidylinositol-3,4,5-trisphosphate
- Phosphatidylinositol-3,4,5-trisphosphate -> AKT2/AKT3
- AKT2/AKT3 -| the complex of TSC1 + TSC2
- the complex of TSC1 + TSC2 -| RHEB
- RHEB -> MTOR
- MTOR -| EIF4EBP1
- FASLG/109570480 [TNFSF6] -> FAS
- FAS -> FADD
- FADD -> CASP8
- CASP8 -> CASP3; BID/109559783 [BID]
- BID/109559783 [BID] -> BAX; BAK1
- BAX -> CYCS/109566483 [CYC]/109566484 [CYC]
- CYCS/109566483 [CYC]/109566484 [CYC] -> CASP9
- CASP9 -> CASP3
- BAK1 -> CYCS/109566483 [CYC]/109566484 [CYC]
- TNF -> TNFRSF1A
- TNFRSF1A -> TRADD (indirect effect)
- TRADD -> FADD
- BAD -| BCL2; BCL2L1/109565507 [BCL2L1]
- BCL2 -| BAK1
- APAF1 -> CASP9

## Genes
- LTA (109577429): lymphotoxin-alpha [K05468]
- TNFSF14 (109561687): tumor necrosis factor ligand superfamily member 14 [K05477]
- TRAF2 (109566626): TNF receptor-associated factor 2 [K03173; EC 2.3.2.27]
- TRAF5 (109570606): TNF receptor-associated factor 5 [K09849]
- IKBKB (109553353): inhibitor of nuclear factor kappa-B kinase subunit beta [K07209; EC 2.7.11.10]
- CHUK (109553086): inhibitor of nuclear factor kappa-B kinase subunit alpha isoform X1 [K04467; EC 2.7.11.10]
- NFKBIA (109575581): NF-kappa-B inhibitor alpha [K04734]
- NFKB1 (109560296): LOW QUALITY PROTEIN: nuclear factor NF-kappa-B p105 subunit [K02580]
- RELA (109554392): transcription factor p65 [K04735]
- 109555878: baculoviral IAP repeat-containing protein 2 isoform X1 [K16060]
- BIRC3 (109568764): baculoviral IAP repeat-containing protein 3 [K16060]
- BIRC2 (109569840): baculoviral IAP repeat-containing protein 2 [K16060]
- 109574464: C-C motif chemokine 2 [K14624]
- NECTIN1 (109568807): LOW QUALITY PROTEIN: nectin-1 [K06081]
- NECTIN2 (109572641): nectin-2 isoform X1 [K06531]
- PILRA (109578769): paired immunoglobulin-like type 2 receptor alpha [K15411]
- 109578870: paired immunoglobulin-like type 2 receptor alpha [K15411]
- PTPN11 (109570927): tyrosine-protein phosphatase non-receptor type 11 [K07293; EC 3.1.3.48]
- 109570168: tyrosine-protein phosphatase non-receptor type 11-like [K07293; EC 3.1.3.48]
- ITGA5 (109558343): integrin alpha-5 [K06484]
- ITGB3 (109574140): integrin beta-3 isoform X1 [K06493]
- SRC (109567428): proto-oncogene tyrosine-protein kinase Src [K05704; EC 2.7.10.2]
- SYK (109563281): tyrosine-protein kinase SYK isoform X1 [K05855; EC 2.7.10.2]
- CARD9 (109566586): caspase recruitment domain-containing protein 9 isoform X1 [K12794]
- IRF3 (109572224): interferon regulatory factor 3 isoform X1 [K05411]
- 109562852: interferon beta-2-like [K05415]
- 109562853: interferon beta-1-like [K05415]
- 109562855: interferon beta-1 [K05415]
- 109562667: LOW QUALITY PROTEIN: interferon beta-3-like [K05415]
- 109562671: interferon beta-2-like [K05415]
- 109562674: interferon beta-2 [K05415]
- 109562675: interferon beta-2-like [K05415]
- TP53 (109574238): cellular tumor antigen p53 [K04451]
- C3 (109561686): complement C3 [K03990]
- C5 (109563409): complement C5 [K03994]
- CFP (109555029): properdin [K15412]
- TLR2 (109571498): toll-like receptor 2 [K10159]
- TLR9 (109576281): toll-like receptor 9 [K10161]
- MYD88 (109576356): myeloid differentiation primary response protein MyD88 isoform X1 [K04729]
- TLR3 (109553388): toll-like receptor 3 isoform X1 [K05401]
- TICAM1 (109561728): TIR domain-containing adapter molecule 1 [K05842]
- IRAK4 (109559201): interleukin-1 receptor-associated kinase 4 [K04733; EC 2.7.11.1]
- IRAK1 (109555285): interleukin-1 receptor-associated kinase 1 [K04730; EC 2.7.11.1]
- TRAF6 (109565970): LOW QUALITY PROTEIN: TNF receptor-associated factor 6-like [K03175; EC 2.3.2.27]
- MAP3K7 (109563902): mitogen-activated protein kinase kinase kinase 7 [K04427; EC 2.7.11.25]
- TAB1 (109559827): TGF-beta-activated kinase 1 and MAP3K7-binding protein 1 [K04403]
- TAB2 (109564026): TGF-beta-activated kinase 1 and MAP3K7-binding protein 2 [K04404]
- IL1B (109566133): interleukin-1 beta [K04519]
- CCL5 (109574467): C-C motif chemokine 5 [K12499]
- IL6 (109558077): interleukin-6 [K05405]
- TNF (109577428): tumor necrosis factor [K03156]
- IL12A (109564477): interleukin-12 subunit alpha [K05406]
- IL12B (109561305): interleukin-12 subunit beta [K05425]
- RIGI (109562815): probable ATP-dependent RNA helicase DDX58 [K12646; EC 5.6.2.6]
- IFIH1 (109567061): interferon-induced helicase C domain-containing protein 1 [K12647; EC 5.6.2.6]
- MAVS (109567183): mitochondrial antiviral-signaling protein isoform X1 [K12648]
- TRAF3 (109575564): TNF receptor-associated factor 3 isoform X1 [K03174]
- IKBKE (109570721): LOW QUALITY PROTEIN: inhibitor of nuclear factor kappa-B kinase subunit epsilon [K07211; EC 2.7.11.10]
- TBK1 (109559273): serine/threonine-protein kinase TBK1 [K05410; EC 2.7.11.10]
- 109562847: interferon alpha-H [K05414]
- 109562638: interferon alpha-G-like [K05414]
- 109562641: LOW QUALITY PROTEIN: interferon alpha-1-like [K05414]
- 109562644: interferon alpha-F [K05414]
- 109562652: interferon alpha-A [K05414]
- 109562656: interferon alpha-H-like [K05414]
- 109562659: interferon alpha-H-like [K05414]
- 109562660: interferon alpha-H-like [K05414]
- 109562665: interferon alpha-B-like [K05414]
- 109562668: interferon alpha-2-like [K05414]
- 109562670: interferon alpha-2-like [K05414]
- 109562673: interferon alpha-3-like [K05414]
- CGAS (109563704): cyclic GMP-AMP synthase [K17834; EC 2.7.7.86]
- STING1 (109562082): stimulator of interferon genes protein [K12654]
- PPP1CA (109554414): serine/threonine-protein phosphatase PP1-alpha catalytic subunit [K06269; EC 3.1.3.16]
- PPP1CC (109571193): serine/threonine-protein phosphatase PP1-gamma catalytic subunit [K06269; EC 3.1.3.16]
- PPP1CB (109566263): serine/threonine-protein phosphatase PP1-beta catalytic subunit [K06269; EC 3.1.3.16]
- EIF2AK1 (109578406): eukaryotic translation initiation factor 2-alpha kinase 1 isoform X1 [K16194; EC 2.7.11.1]
- EIF2AK2 (109565977): interferon-induced, double-stranded RNA-activated protein kinase [K16195; EC 2.7.11.1]
- EIF2AK3 (109566145): eukaryotic translation initiation factor 2-alpha kinase 3 isoform X1 [K08860; EC 2.7.11.1]
- EIF2AK4 (109564329): eIF-2-alpha kinase GCN2 [K16196; EC 2.7.11.1]
- EIF2S1 (109565265): eukaryotic translation initiation factor 2 subunit 1 isoform X1 [K03237]
- EIF2B1 (109571344): translation initiation factor eIF-2B subunit alpha [K03239]
- EIF2B2 (109565357): translation initiation factor eIF-2B subunit beta [K03754]
- EIF2B3 (109556371): translation initiation factor eIF-2B subunit gamma [K03241]
- EIF2B4 (109566281): translation initiation factor eIF-2B subunit delta isoform X1 [K03680]
- EIF2B5 (109557456): translation initiation factor eIF-2B subunit epsilon [K03240]
- 109570926: 2'-5'-oligoadenylate synthase 3-like [K14216; EC 2.7.7.84]
- OAS2 (109571283): 2'-5'-oligoadenylate synthase 2 isoform X1 [K14216; EC 2.7.7.84]
- 109571284: 2'-5'-oligoadenylate synthase 1-like [K14216; EC 2.7.7.84]
- RNASEL (109570705): 2-5A-dependent ribonuclease [K01165]
- HCFC1 (109555156): host cell factor 1 [K14966]
- HCFC2 (109559459): host cell factor 2 [K27390]
- POU2F3 (109570055): POU domain, class 2, transcription factor 3 [K09364]
- POU2F1 (109577689): POU domain, class 2, transcription factor 1 isoform X1 [K09364]
- IFNAR1 (109570535): interferon alpha/beta receptor 1 [K05130]
- IFNAR2 (109572614): interferon alpha/beta receptor 2 isoform X1 [K05131]
- SOCS3 (109574319): suppressor of cytokine signaling 3 [K04696]
- JAK1 (109556202): LOW QUALITY PROTEIN: tyrosine-protein kinase JAK1 [K11217; EC 2.7.10.2]
- TYK2 (109561587): non-receptor tyrosine-protein kinase TYK2 [K11219; EC 2.7.10.2]
- STAT1 (109568771): signal transducer and activator of transcription 1-alpha/beta [K11220]
- STAT2 (109559357): signal transducer and activator of transcription 2 [K11221]
- IRF9 (109564781): interferon regulatory factor 9 isoform X1 [K04693]
- ZNF181 (109572324): zinc finger protein 181 isoform X1 [K09228]
- ZNF585A (109572328): zinc finger protein 585A isoform X1 [K09228]
- ZNF569 (109572332): zinc finger protein 569 [K09228]
- ZNF567 (109572339): zinc finger protein 567 [K09228]
- ZNF461 (109572341): zinc finger protein 461 isoform X1 [K09228]
- ZNF568 (109572343): zinc finger protein 568 isoform X1 [K09228]
- 109572344: LOW QUALITY PROTEIN: zinc finger protein 420-like [K09228]
- ZNF527 (109572345): zinc finger protein 527 isoform X1 [K09228]
- ZNF382 (109572347): zinc finger protein 382 isoform X1 [K09228]
- ZNF599 (109572348): zinc finger protein 599 [K09228]
- ZNF792 (109572351): zinc finger protein 792 [K09228]
- ZFP30 (109572353): zinc finger protein 30 homolog isoform X1 [K09228]
- ZNF570 (109572354): zinc finger protein 570 [K09228]
- ZFP82 (109572355): zinc finger protein 82 homolog isoform X1 [K09228]
- ZNF565 (109572359): zinc finger protein 565 [K09228]
- 109572363: zinc finger protein 383 isoform X1 [K09228]
- ZNF829 (109572367): zinc finger protein 829 isoform X1 [K09228]
- ZNF793 (109572370): zinc finger protein 793 isoform X1 [K09228]
- ZNF79 (109566478): zinc finger protein 79 isoform X1 [K09228]
- ZNF786 (109558030): zinc finger protein 786-like [K09228]
- ZNF282 (109558031): zinc finger protein 282 [K09228]
- ZNF619 (109576226): zinc finger protein 619 [K09228]
- ZNF713 (109578794): zinc finger protein 713 [K09228]
- ZNF546 (109571724): LOW QUALITY PROTEIN: zinc finger protein 546 [K09228]
- 109571749: LOW QUALITY PROTEIN: zinc finger protein 850-like [K09228]
- ZNF285 (109571752): LOW QUALITY PROTEIN: zinc finger protein 285 [K09228]
- ZNF283 (109572868): zinc finger protein 283 isoform X1 [K09228]
- 109572912: zinc finger protein 607-like isoform X1 [K09228]
- ZNF169 (109563273): zinc finger protein 169 isoform X1 [K09228]
- ZNF189 (109563299): zinc finger protein 189 isoform X1 [K09228]
- ZNF304 (109572112): zinc finger protein 304 isoform X1 [K09228]
- 109572113: LOW QUALITY PROTEIN: zinc finger protein 548-like [K09228]
- ZFP69B (109556905): LOW QUALITY PROTEIN: zinc finger protein ZFP69B [K09228]
- ZNF550 (109572115): zinc finger protein 550 isoform X1 [K09228]
- 109572118: zinc finger protein 501-like isoform X1 [K09228]
- 109572119: zinc finger protein OZF-like [K09228]
- 109572114: zinc finger protein 416-like isoform X1 [K09228]
- 109572120: zinc finger protein 501-like [K09228]
- 109572121: LOW QUALITY PROTEIN: zinc finger protein 773-like [K09228]
- 109572122: zinc finger protein OZF-like isoform X1 [K09228]
- ZNF772 (109572123): zinc finger protein 772-like isoform X1 [K09228]
- ZNF114 (109572164): zinc finger protein 114 [K09228]
- ZNF175 (109572169): zinc finger protein 175 [K09228]
- 109572170: zinc finger protein 432-like isoform X1 [K09228]
- ZNF613 (109572171): zinc finger protein 613-like isoform X1 [K09228]
- ZNF614 (109572173): zinc finger protein 614 [K09228]
- 109572174: zinc finger protein OZF-like isoform X1 [K09228]
- ZNF577 (109572175): LOW QUALITY PROTEIN: zinc finger protein 577 [K09228]
- ZNF205 (109578323): zinc finger protein 205 isoform X1 [K09228]
- ZNF200 (109578327): zinc finger protein 200 [K09228]
- ZNF214 (109569964): zinc finger protein 214 [K09228]
- ZFP14 (109572418): zinc finger protein 14 homolog [K09228]
- ZFP14 (109572420): LOW QUALITY PROTEIN: zinc finger protein 568-like [K09228]
- ZNF667 (109572435): zinc finger protein 667 isoform X1 [K09228]
- ZNF583 (109572438): zinc finger protein 583 [K09228]
- 109569093: zinc finger protein 558 [K09228]
- CEACAM20 (109572690): zinc finger protein 180-like isoform X1 [K09228]
- ZNF398 (109557760): zinc finger protein 398 isoform X1 [K09228]
- ZNF777 (109557763): zinc finger protein 777 [K09228]
- ZNF746 (109557764): zinc finger protein 746 isoform X1 [K09228]
- ZNF641 (109559164): zinc finger protein 641 [K09228]
- ZFP37 (109563357): zinc finger protein 37 homolog [K09228]
- ZNF275 (109555330): zinc finger protein 275 [K09228]
- 109560809: zinc finger protein 354B-like [K09228]
- 109553493: zinc finger protein 596-like isoform X1 [K09228]
- ZNF133 (109568028): zinc finger protein 133 [K09228]
- 109568029: zinc finger protein 133-like isoform X1 [K09228]
- 109571807: uncharacterized protein LOC109571807 [K09228]
- 109571810: zinc finger protein 347-like [K09228]
- ZNF268 (109571048): zinc finger protein 268 isoform X1 [K09228]
- ZNF605 (109571049): zinc finger protein 605 isoform X1 [K09228]
- 109572179: zinc finger protein 350-like isoform X1 [K09228]
- 109572191: zinc finger protein 850-like [K09228]
- 109572192: zinc finger protein 211-like [K09228]
- 109572193: zinc finger protein 211-like [K09228]
- 109572195: zinc finger protein 211-like [K09228]
- 109572196: zinc finger protein 154-like [K09228]
- 109572197: zinc finger protein 211-like [K09228]
- ZNF621 (109575837): zinc finger protein 621 [K09228]
- ZFP57 (109577062): zinc finger protein 57 homolog isoform X1 [K09228]
- RBAK (109578399): RB-associated KRAB zinc finger protein isoform X1 [K09228]
- ZNF12 (109578400): zinc finger protein 12 [K09228]
- ZNF768 (109578416): zinc finger protein 768 [K09228]
- 109578417: zinc finger protein 764-like isoform X1 [K09228]
- 109568761: zinc finger protein 501-like [K09228]
- 109571613: LOW QUALITY PROTEIN: zinc finger protein 345-like [K09228]
- 109571614: zinc finger protein 606 isoform X1 [K09228]
- ZNF132 (109571617): zinc finger protein 132 [K09228]
- ZNF135 (109571619): zinc finger protein 135 [K09228]
- ZNF324 (109571621): zinc finger protein 324A-like [K09228]
- ZNF23 (109572725): zinc finger protein 23 isoform X1 [K09228]
- 109572776: zinc finger protein 256-like isoform X1 [K09228]
- 109576411: zinc finger protein 77-like isoform X1 [K09228]
- 109571812: zinc finger protein 665-like [K09228]
- 109571814: zinc finger protein 665-like [K09228]
- 109571815: zinc finger protein 665-like [K09228]
- 109571817: zinc finger protein 160-like [K09228]
- 109571820: zinc finger protein 665-like [K09228]
- 109571828: LOW QUALITY PROTEIN: zinc finger protein 420-like [K09228]
- 109572979: LOW QUALITY PROTEIN: zinc finger protein OZF-like [K09228]
- ZFP1 (109572986): zinc finger protein 1 homolog isoform X1 [K09228]
- 109571811: zinc finger protein 665-like [K09228]
- ZNF184 (109576604): zinc finger protein 184 [K09228]
- ZNF311 (109576605): LOW QUALITY PROTEIN: zinc finger protein 311 [K09228]
- 109576615: LOW QUALITY PROTEIN: zinc finger protein OZF-like [K09228]
- ZNF248 (109553811): LOW QUALITY PROTEIN: zinc finger protein 248 [K09228]
- 109553813: zinc finger protein 37A-like isoform X1 [K09228]
- ZNF25 (109553814): zinc finger protein 25 [K09228]
- ZNF41 (109555026): zinc finger protein 41 [K09228]
- ZNF688 (109578418): zinc finger protein 688 isoform X1 [K09228]
- ZNF557 (109560943): zinc finger protein 557 [K09228]
- 109560969: zinc finger protein 555-like [K09228]
- ZNF473 (109572513): zinc finger protein 473 [K09228]
- ZFP92 (109554740): zinc finger protein 92 homolog [K09228]
- ZNF157 (109555038): LOW QUALITY PROTEIN: zinc finger protein 157 [K09228]
- ZNF783 (109557766): protein ZNF783 isoform X1 [K09228]
- ZNF212 (109557769): zinc finger protein 212 isoform X1 [K09228]
- 109561780: LOW QUALITY PROTEIN: zinc finger protein 77-like [K09228]
- 109561782: zinc finger protein 77-like isoform X1 [K09228]
- ZNF514 (109565725): zinc finger protein 514 isoform X1 [K09228]
- ZNF84 (109571051): zinc finger protein 84 isoform X1 [K09228]
- ZNF10 (109571052): LOW QUALITY PROTEIN: zinc finger protein 10 [K09228]
- ZNF891 (109571053): zinc finger protein 891 [K09228]
- ZNF140 (109571054): zinc finger protein 140 isoform X1 [K09228]
- 109561551: zinc finger protein 791-like isoform X1 [K09228]
- 109561552: zinc finger protein 709-like [K09228]
- 109561553: LOW QUALITY PROTEIN: zinc finger protein 709-like [K09228]
- 109561554: zinc finger protein 709-like [K09228]
- 109561555: zinc finger protein 709-like [K09228]
- ZNF317 (109561557): zinc finger protein 317 isoform X1 [K09228]
- 109561560: zinc finger protein 708-like [K09228]
- 109561561: LOW QUALITY PROTEIN: zinc finger protein 266-like [K09228]
- ZNF699 (109561562): LOW QUALITY PROTEIN: zinc finger protein 699-like isoform X1 [K09228]
- ZNF177 (109561564): zinc finger protein 177 isoform X1 [K09228]
- 109571873: zinc finger protein 420-like [K09228]
- ZIM3 (109571878): LOW QUALITY PROTEIN: zinc finger imprinted 3 [K09228]
- 109571883: LOW QUALITY PROTEIN: zinc finger protein 304-like [K09228]
- 109571888: LOW QUALITY PROTEIN: zinc finger protein OZF-like [K09228]
- 109571889: gastrula zinc finger protein XlCGF26.1-like [K09228]
- 109571891: zinc finger protein 154-like [K09228]
- ZNF8 (109571893): zinc finger protein 8 [K09228]
- ZNF584 (109571896): zinc finger protein 584 [K09228]
- 109571902: zinc finger protein 883 [K09228]
- 109571908: zinc finger protein 420-like isoform X1 [K09228]
- 109571914: zinc finger protein 501-like isoform X1 [K09228]
- 109573040: zinc finger protein 585A-like [K09228]
- 109572262: zinc finger protein 112-like isoform X1 [K09228]
- 109572263: zinc finger protein 227 isoform X1 [K09228]
- 109572284: zinc finger protein 160-like isoform X1 [K09228]
- 109572285: zinc finger protein 347-like [K09228]
- 109572286: zinc finger protein 665-like [K09228]
- 109572264: zinc finger protein 226-like isoform X1 [K09228]
- 109572317: LOW QUALITY PROTEIN: zinc finger protein 805-like [K09228]
- ZNF235 (109572265): zinc finger protein 235 [K09228]
- ZNF404 (109572266): LOW QUALITY PROTEIN: zinc finger protein 404 [K09228]
- ZNF316 (109578479): zinc finger protein 316 [K09228]
- ZNF853 (109578480): zinc finger protein 853 [K09228]
- ZNF74 (109571384): zinc finger protein 74 isoform X1 [K09228]
- ZFP90 (109572532): zinc finger protein 90 homolog [K09228]
- 109572568: zinc finger protein 211-like [K09228]
- 109572569: zinc finger protein 211-like [K09228]
- 109573730: zinc finger protein 624 isoform X1 [K09228]
- ZNF689 (109578726): zinc finger protein 689 [K09228]
- ZKSCAN8 (109576722): uncharacterized protein LOC109576722 [K09228]
- ZNF597 (109578081): zinc finger protein 597 [K09228]
- ZNF3 (109578094): zinc finger protein 3 isoform X1 [K09228]
- 109553859: LOW QUALITY PROTEIN: zinc finger protein 33B-like [K09228]
- ZNF436 (109573973): zinc finger protein 436 isoform X1 [K09228]
- 109571705: zinc finger protein 529-like [K09228]
- ZNF300 (109562214): zinc finger protein 300 [K09228]
- 109576459: zinc finger protein 77-like isoform X1 [K09228]
- ZNF81 (109554881): zinc finger protein 81 [K09228]
- 109571938: zinc finger protein 665-like isoform X1 [K09228]
- 109571940: LOW QUALITY PROTEIN: zinc finger protein 665-like [K09228]
- 109571941: zinc finger protein 665-like [K09228]
- 109571942: zinc finger protein 160-like [K09228]
- 109571943: zinc finger protein 160-like [K09228]
- 109572006: zinc finger protein 271-like isoform X1 [K09228]
- 109572008: zinc finger protein 571-like [K09228]
- 109572009: zinc finger protein 345-like isoform X1 [K09228]
- 109572010: zinc finger protein 2 homolog [K09228]
- 109572011: zinc finger protein 160-like [K09228]
- 109572012: zinc finger protein 331-like [K09228]
- 109572013: zinc finger protein 160-like [K09228]
- 109572014: zinc finger protein 677-like isoform X1 [K09228]
- 109572015: zinc finger protein 347-like [K09228]
- 109572018: zinc finger protein 160-like [K09228]
- 109572019: zinc finger protein OZF-like [K09228]
- 109572020: zinc finger protein 160-like isoform X1 [K09228]
- 109573091: zinc finger protein 665-like isoform X1 [K09228]
- 109573093: zinc finger protein 845-like [K09228]
- 109578199: zinc finger protein 300-like [K09228]
- 109553936: LOW QUALITY PROTEIN: zinc finger protein 658B-like [K09228]
- ZNF879 (109561345): zinc finger protein 879 isoform X1 [K09228]
- ZNF354C (109561346): zinc finger protein 354C [K09228]
- ZNF454 (109561347): zinc finger protein 454 isoform X1 [K09228]
- ZNF684 (109556443): zinc finger protein 684 isoform X1 [K09228]
- ZFP69 (109556448): zinc finger protein ZFP69 isoform X1 [K09228]
- ZNF354A (109561929): zinc finger protein 354A isoform X1 [K09228]
- ZNF484 (109563245): zinc finger protein 484 isoform X1 [K09228]
- ZNF782 (109563247): zinc finger protein 782 [K09228]
- ZNF250 (109568356): zinc finger protein 250-like isoform X1 [K09228]
- ZNF7 (109568357): zinc finger protein 7 isoform X1 [K09228]
- ZNF34 (109568367): zinc finger protein 34 isoform X1 [K09228]
- ZNF623 (109568373): zinc finger protein 623 [K09228]
- ZNF331 (109572021): LOW QUALITY PROTEIN: zinc finger protein 331 [K09228]
- 109572022: zinc finger protein 160-like [K09228]
- 109572023: zinc finger protein 724-like isoform X1 [K09228]
- 109572033: LOW QUALITY PROTEIN: zinc finger protein 420-like [K09228]
- ZNF596 (109553278): zinc finger protein 705A-like [K09228]
- 109571884: zinc finger protein 543-like [K09228]
- 109578093: zinc finger protein 501-like [K09228]
- 109578096: zinc finger protein 501-like [K09228]
- 109571944: zinc finger protein 664-like [K09228]
- 109572016: zinc finger protein 383-like [K09228]
- 109572116: zinc finger protein 548-like [K09228]
- 109572180: zinc finger protein 182-like [K09228]
- 109572315: zinc finger protein 264-like [K09228]
- 109561435: bone marrow stromal antigen 2-like [K06731]
- 109561436: bone marrow stromal antigen 2-like [K06731]
- IFNG (109558719): interferon gamma [K04687]
- IFNGR1 (109563984): interferon gamma receptor 1 [K05132]
- IFNGR2 (109569763): interferon gamma receptor 2 [K05133]
- JAK2 (109562906): tyrosine-protein kinase JAK2 isoform X1 [K04447; EC 2.7.10.2]
- DAXX (109576585): death domain-associated protein 6 [K02308]
- 109571816: nuclear autoantigen Sp-100-like isoform X1 [K15413]
- SP100 (109571834): nuclear body protein SP140-like protein isoform X1 [K15413]
- PML (109575524): protein PML isoform X1 [K10054; EC 2.3.2.-]
- TAP1 (109577139): antigen peptide transporter 1 [K05653; EC 7.4.2.14]
- 109577140: LOW QUALITY PROTEIN: antigen peptide transporter 2-like [K05654; EC 7.4.2.14]
- 109577300: antigen peptide transporter 2-like [K05654; EC 7.4.2.14]
- TAPBP (109576595): tapasin [K08058]
- PDIA3 (109575507): protein disulfide-isomerase A3 [K08056; EC 5.3.4.1]
- CALR (109561526): calreticulin [K08057]
- 109577067: BOLA class I histocompatibility antigen, alpha chain BL3-7-like isoform X1 [K06751]
- 109577074: BOLA class I histocompatibility antigen, alpha chain BL3-6-like isoform X1 [K06751]
- 109577076: BOLA class I histocompatibility antigen, alpha chain BL3-7-like isoform X1 [K06751]
- 109577078: LOW QUALITY PROTEIN: BOLA class I histocompatibility antigen, alpha chain BL3-7-like [K06751]
- 109577080: LOW QUALITY PROTEIN: BOLA class I histocompatibility antigen, alpha chain BL3-6-like [K06751]
- 109577083: BOLA class I histocompatibility antigen, alpha chain BL3-7-like isoform X1 [K06751]
- 109577088: BOLA class I histocompatibility antigen, alpha chain BL3-7 isoform X1 [K06751]
- 109577113: LOW QUALITY PROTEIN: BOLA class I histocompatibility antigen, alpha chain BL3-7-like [K06751]
- 109576723: LOW QUALITY PROTEIN: BOLA class I histocompatibility antigen, alpha chain BL3-6-like [K06751]
- 109561936: H-2 class I histocompatibility antigen, Q10 alpha chain-like isoform X1 [K06751]
- 109565431: LOW QUALITY PROTEIN: beta-2-microglobulin-like [K08055]
- B2M (109565432): beta-2-microglobulin [K08055]
- 109576545: DLA class II histocompatibility antigen, DR-1 beta chain-like [K06752]
- 109576596: HLA class II histocompatibility antigen, DO alpha chain-like isoform X1 [K06752]
- 109577038: SLA class II histocompatibility antigen, DQ haplotype D alpha chain-like [K06752]
- 109577039: SLA class II histocompatibility antigen, DQ haplotype D alpha chain [K06752]
- 109577041: LOW QUALITY PROTEIN: DLA class II histocompatibility antigen, DR-1 beta chain-like [K06752]
- 109577042: HLA class II histocompatibility antigen, DR alpha chain [K06752]
- 109576666: DLA class II histocompatibility antigen, DR-1 beta chain-like [K06752]
- 109577307: LOW QUALITY PROTEIN: HLA class II histocompatibility antigen, DM alpha chain [K06752]
- 109577316: HLA class II histocompatibility antigen, DM beta chain isoform X1 [K06752]
- 109576780: SLA class II histocompatibility antigen, DQ haplotype D alpha chain-like [K06752]
- CD74 (109562203): HLA class II histocompatibility antigen gamma chain isoform X1 [K06505]
- PIK3CB (109559805): phosphatidylinositol 4,5-bisphosphate 3-kinase catalytic subunit beta isoform [K00922; EC 2.7.1.153]
- PIK3CD (109570415): phosphatidylinositol 4,5-bisphosphate 3-kinase catalytic subunit delta isoform [K00922; EC 2.7.1.153]
- PIK3CA (109557823): LOW QUALITY PROTEIN: phosphatidylinositol 4,5-bisphosphate 3-kinase catalytic subunit alpha isoform [K00922; EC 2.7.1.153]
- PIK3R1 (109574805): LOW QUALITY PROTEIN: phosphatidylinositol 3-kinase regulatory subunit alpha [K02649]
- PIK3R2 (109561418): phosphatidylinositol 3-kinase regulatory subunit beta [K02649]
- PIK3R3 (109556345): phosphoinositide-3-kinase regulatory subunit alpha/beta/delta [K02649]
- AKT2 (109572496): RAC-beta serine/threonine-protein kinase [K04456; EC 2.7.11.1]
- AKT3 (109570286): RAC-gamma serine/threonine-protein kinase isoform X1 [K04456; EC 2.7.11.1]
- TSC1 (109566571): hamartin isoform X1 [K07206]
- TSC2 (109578279): tuberin isoform X1 [K07207]
- RHEB (109557810): GTP-binding protein Rheb [K07208]
- MTOR (109570401): serine/threonine-protein kinase mTOR [K07203; EC 2.7.11.1]
- EIF4EBP1 (109553533): eukaryotic translation initiation factor 4E-binding protein 1 [K07205]
- SRPK1 (109577154): LOW QUALITY PROTEIN: SRSF protein kinase 1 [K15409; EC 2.7.11.1]
- SRSF1 (109573856): serine/arginine-rich splicing factor 1 [K12890]
- SRSF2 (109573586): serine/arginine-rich splicing factor 2 [K12891]
- SRSF3 (109577051): serine/arginine-rich splicing factor 3 [K12892]
- SRSF4 (109572723): serine/arginine-rich splicing factor 4 [K12893]
- SRSF5 (109565293): serine/arginine-rich splicing factor 5 isoform X1 [K12893]
- SRSF6 (109567458): serine/arginine-rich splicing factor 6 [K12893]
- SRSF7 (109565998): serine/arginine-rich splicing factor 7 isoform X1 [K12896]
- SRSF9 (109571228): serine/arginine-rich splicing factor 9 [K21123]
- NXF1 (109554394): nuclear RNA export factor 1 [K14284]
- 109555062: nuclear RNA export factor 3-like [K14284]
- 109554829: LOW QUALITY PROTEIN: nuclear RNA export factor 3-like [K14284]
- 109554900: nuclear RNA export factor 3-like [K14284]
- ALYREF (109574142): THO complex subunit 4 [K12881]
- 109570480: tumor necrosis factor ligand superfamily member 6 [K04389]
- FASLG (109570785): tumor necrosis factor ligand superfamily member 6 [K04389]
- FAS (109579171): tumor necrosis factor receptor superfamily member 6 [K04390]
- TNFRSF1A (109559729): tumor necrosis factor receptor superfamily member 1A [K03158]
- TRADD (109572519): tumor necrosis factor receptor type 1-associated DEATH domain protein isoform X1 [K03171]
- FADD (109554562): FAS-associated death domain protein [K02373]
- CASP8 (109569521): caspase-8 [K04398; EC 3.4.22.61]
- BID (109559782): BH3 interacting domain death agonist [K04726]
- 109559783: BH3 interacting domain death agonist [K04726]
- BAX (109571977): apoptosis regulator BAX [K02159]
- BAX (109571778): apoptosis regulator BAX [K02159]
- BAK1 (109577301): bcl-2 homologous antagonist/killer [K14021]
- BAD (109554386): bcl2-associated agonist of cell death [K02158]
- BCL2 (109577782): apoptosis regulator Bcl-2 isoform X1 [K02161]
- BCL2L1 (109567345): bcl-2-like protein 1 [K04570]
- 109565507: Bcl-2-like 1 (apoptosis regulator Bcl-X) [K04570]
- 109566483: cytochrome c [K08738]
- 109566484: cytochrome c [K08738]
- CYCS (109557512): cytochrome c [K08738]
- APAF1 (109559418): LOW QUALITY PROTEIN: apoptotic protease-activating factor 1 [K02084]
- CASP9 (109570433): caspase-9 [K04399; EC 3.4.22.62]
- CASP3 (109553316): caspase-3 [K02187; EC 3.4.22.56]

## Compounds on the reference map, across all species
Phosphatidylinositol-3,4,5-trisphosphate; Cyclic GMP-AMP; 2-5A

## Related pathways
- Spliceosome; Proteasome; p53 signaling pathway; PI3K-Akt signaling pathway; Apoptosis; Complement and coagulation cascades; Antigen processing and presentation; Toll-like receptor signaling pathway; RIG-I-like receptor signaling pathway; JAK-STAT signaling pathway
